A KEGG organism pathway
Organism: Paenibacillus tritici (Prokaryotes > Bacteria > Bacilli > Paenibacillus)
The steps and any description are KEGG's general ones. This genome's genes are matched to them by orthology.

## Reaction sequence 1
1. L-Valine <=> 3-Methyl-2-oxobutanoic acid. L-Valine + 2-Oxoglutarate <=> 3-Methyl-2-oxobutanoic acid + L-Glutamate (R01214, EC 2.6.1.42). Catalysed by branched-chain amino acid aminotransferase: ilvE (KDC22_26125).
2. 3-Methyl-2-oxobutanoic acid => 2-Dehydropantoate. 5,10-Methylenetetrahydrofolate + 3-Methyl-2-oxobutanoic acid + H2O <=> Tetrahydrofolate + 2-Dehydropantoate (R01226, EC 2.1.2.11). Catalysed by 3-methyl-2-oxobutanoate hydroxymethyltransferase: panB (KDC22_20725).
3. 2-Dehydropantoate <=> (R)-Pantoate. (R)-Pantoate + NADP+ <=> 2-Dehydropantoate + NADPH + H+ (R02472, EC 1.1.1.169). Catalysed by 2-dehydropantoate 2-reductase: KDC22_11360, KDC22_16085, KDC22_16625, KDC22_24980.
4. New starting compound: L-Aspartate => beta-Alanine. L-Aspartate <=> beta-Alanine + CO2 (R00489, EC 4.1.1.11). Catalysed by aspartate 1-decarboxylase: KDC22_20715.
5. (R)-Pantoate + beta-Alanine => Pantothenate. ATP + (R)-Pantoate + beta-Alanine <=> AMP + Diphosphate + Pantothenate (R02473, EC 6.3.2.1). Catalysed by pantoate--beta-alanine ligase: panC (KDC22_20720).

## Reaction sequence 2
1. Pantothenate => D-4'-Phosphopantothenate. ATP + Pantothenate <=> ADP + D-4'-Phosphopantothenate (R03018, EC 2.7.1.33). Catalysed by type III pantothenate kinase: KDC22_00310.
2. D-4'-Phosphopantothenate => (R)-4'-Phosphopantothenoyl-L-cysteine. CTP + D-4'-Phosphopantothenate + L-Cysteine <=> CMP + Diphosphate + (R)-4'-Phosphopantothenoyl-L-cysteine (R04231, EC 6.3.2.5). Catalysed by phosphopantothenoylcysteine decarboxylase / phosphopantothenate---cysteine ligase: coaBC (KDC22_13655).
3. (R)-4'-Phosphopantothenoyl-L-cysteine => Pantetheine 4'-phosphate. (R)-4'-Phosphopantothenoyl-L-cysteine <=> Pantetheine 4'-phosphate + CO2 (R03269, EC 4.1.1.36). Catalysed by phosphopantothenoylcysteine decarboxylase / phosphopantothenate---cysteine ligase: coaBC.
4. Pantetheine 4'-phosphate <=> Dephospho-CoA. ATP + Pantetheine 4'-phosphate <=> Diphosphate + Dephospho-CoA (R03035, EC 2.7.7.3). Catalysed by pantetheine-phosphate adenylyltransferase: coaD (KDC22_15210).
5. Dephospho-CoA => CoA. ATP + Dephospho-CoA <=> ADP + CoA (R00130, EC 2.7.1.24). Catalysed by dephospho-CoA kinase: coaE (KDC22_10130).

## Reaction sequence 3
1. Uracil <=> 5,6-Dihydrouracil. 5,6-Dihydrouracil + NAD+ <=> Uracil + NADH + H+ (R00977, EC 1.3.1.1). Catalysed by dihydropyrimidine dehydrogenase (NAD+) subunit PreT: KDC22_31280; dihydropyrimidine dehydrogenase (NAD+) subunit PreA: preA (KDC22_31275).
2. 5,6-Dihydrouracil => 3-Ureidopropionate. 5,6-Dihydrouracil + H2O <=> 3-Ureidopropionate (R02269, EC 3.5.2.2). Catalysed by dihydropyrimidinase: hydA (KDC22_31270).
3. 3-Ureidopropionate => beta-Alanine. 3-Ureidopropionate + H2O <=> beta-Alanine + CO2 + Ammonia (R00905, EC 3.5.1.6). Catalysed by beta-ureidopropionase / N-carbamoyl-L-amino-acid hydrolase: KDC22_01345.
4. New starting compound: Thymine => (R)-5,6-Dihydrothymine. (R)-5,6-Dihydrothymine + NAD+ <=> Thymine + NADH + H+ (R11026, EC 1.3.1.1). Catalysed by dihydropyrimidine dehydrogenase (NAD+) subunit PreT: KDC22_31280; dihydropyrimidine dehydrogenase (NAD+) subunit PreA: preA.
5. (R)-5,6-Dihydrothymine => (R)-3-Ureidoisobutyrate. (R)-5,6-Dihydrothymine + H2O <=> (R)-3-Ureidoisobutyrate (R03055, EC 3.5.2.2). Catalysed by dihydropyrimidinase: hydA.
6. (R)-3-Ureidoisobutyrate => (R)-3-Amino-2-methylpropanoate. (R)-3-Ureidoisobutyrate + H2O <=> (R)-3-Amino-2-methylpropanoate + CO2 + Ammonia (R04666, EC 3.5.1.6). Catalysed by beta-ureidopropionase / N-carbamoyl-L-amino-acid hydrolase: KDC22_01345.

## Further reactions
  3-Aminopropanal => beta-Alanine. 3-Aminopropanal + NAD+ + H2O <=> beta-Alanine + NADH + H+ (R00904, EC 1.2.1.3). Catalysed by aldehyde dehydrogenase (NAD+): KDC22_31495.
  CoA + Apo-[acyl-carrier protein] => Acyl-carrier protein + Adenosine 3',5'-bisphosphate. CoA + Apo-[acyl-carrier protein] <=> Adenosine 3',5'-bisphosphate + Acyl-carrier protein (R01625, EC 2.7.8.7, 2.7.8.-). Catalysed by holo-[acyl-carrier protein] synthase: acpS (KDC22_02985), acpS (KDC22_05740); 4'-phosphopantetheinyl transferase: KDC22_15480, KDC22_16615.
  Pyruvate => (S)-2-Acetolactate. (S)-2-Acetolactate + CO2 <=> 2 Pyruvate (R00226, EC 2.2.1.6). Catalysed by acetolactate synthase I/II/III large subunit: ilvB (KDC22_06555), ilvB (KDC22_07590), KDC22_21085, KDC22_30065; acetolactate synthase I/III small subunit: ilvN (KDC22_06560).
  (S)-2-Acetolactate => (R)-2,3-Dihydroxy-3-methylbutanoate. (R)-2,3-Dihydroxy-3-methylbutanoate + NADP+ <=> (S)-2-Acetolactate + NADPH + H+ (R04439, EC 1.1.1.86). Catalysed by ketol-acid reductoisomerase: ilvC (KDC22_06565).
  (R)-2,3-Dihydroxy-3-methylbutanoate => 3-Methyl-2-oxobutanoic acid. (R)-2,3-Dihydroxy-3-methylbutanoate <=> 3-Methyl-2-oxobutanoic acid + H2O (R04441, EC 4.2.1.9). Catalysed by dihydroxy-acid dehydratase: ilvD (KDC22_08500).
  Pantetheine => Pantetheine 4'-phosphate. ATP + Pantetheine <=> ADP + Pantetheine 4'-phosphate (R02971, EC 2.7.1.33). Catalysed by type III pantothenate kinase: KDC22_00310.
  N-((R)-Pantothenoyl)-L-cysteine => (R)-4'-Phosphopantothenoyl-L-cysteine. ATP + N-((R)-Pantothenoyl)-L-cysteine <=> ADP + (R)-4'-Phosphopantothenoyl-L-cysteine (R04391, EC 2.7.1.33). Catalysed by type III pantothenate kinase: KDC22_00310.

This pathway is Pantothenate and CoA biosynthesis - Paenibacillus tritici.
KEGG pathway ptri00770
Class: Metabolism > Metabolism of cofactors and vitamins

## Modules complete in this genome
  Valine/isoleucine biosynthesis, pyruvate => valine / 2-oxobutanoate => isoleucine (M00019)
  Pyrimidine degradation, uracil => beta-alanine, thymine => 3-aminoisobutanoate (M00046)
  Pantothenate biosynthesis, valine/L-aspartate => pantothenate (M00119)
  Coenzyme A biosynthesis, pantothenate => CoA (M00120)
